# MECOM
Organism: Homo sapiens
Evidence: text mining, prediction, high-throughput screens or automatic expansion of pathway diagrams; not curated as such by hand
Identifier: Q03112
Protein name: Histone-lysine N-methyltransferase MECOM

Text-mined or predicted regulation:
1. MECOM (Histone-lysine N-methyltransferase MECOM) induces transcription of MECOM [ExTRI; PMID 11587364, 16204320, 21190993]
2. AR (Androgen receptor) regulates transcription of MECOM [HTRIdb, ReMap, DoRothEA confidence D; PMID 20610535]
3. GATA6 (Transcription factor GATA-6) induces transcription of MECOM [ExTRI, ReMap, DoRothEA confidence D; PMID 18765291]
4. LMO2 (Rhombotin-2) induces transcription of MECOM [ExTRI; PMID 19862821]
5. MEF2C (Myocyte-specific enhancer factor 2C) induces transcription of MECOM [ExTRI; PMID 18765291]
6. NKX2-5 (Homeobox protein Nkx-2.5) induces transcription of MECOM [ExTRI; PMID 18765291]
7. Transcription factors without a cited paper, each regulates transcription of MECOM: AHR, ARNT, CDX2, CEBPB, CTCFL, E2F4, E2F6, ELF3, EOMES, FOXA2, FOXM1, GATA1, GATA4, HIF1A, HNF1B, HOXB13, KDM5B, KLF6, MAFF, MAFG, MAFK, MYCN, NANOG, NCOA2, NCOA3, NEUROD1, NFIC, NME2, NR1H2, NR2F2, NR3C1, NRF1, ONECUT1, PAX6, PAX8, PCGF2, PGR, POU4F2, POU5F1, RELA, RUNX2, SATB1, SMAD3, SMAD4, TBP, TCF12, TCF7L2, TEAD1, TEAD4, TFDP1, TWIST1, XBP1, ZBTB7A, ZHX1, ZNF143, ZNF750, ZZZ3 [ReMap, DoRothEA confidence D]; CEBPA, EGR1, FOS, HNF4A, MITF, PRDM14, TFAP2C, ZNF263 [PAZAR, DoRothEA confidence D]; CTBP2, SUZ12 [ENCODE-proximal]; CTCF, E2F1, ESR1, FOXP1, GATA2, GATA3, SOX2, TAL1, TP53 [PAZAR, ReMap, DoRothEA confidence B]; ETS1, KLF3, PPARG [ARACNe-GTEx, ReMap, DoRothEA confidence C]; FOXA1 [ENCODE-proximal, PAZAR, ReMap, DoRothEA confidence B]; GRHL2, SOX11 [JASPAR, ReMap, DoRothEA confidence C]; PRDM1 [HOCOMOCO, JASPAR, ReMap, DoRothEA confidence C]; STAT1 [HOCOMOCO, PAZAR, DoRothEA confidence C]